Rhizobium rhododendri rho-6.2
=============================

Carbohydrate-active enzymes of this genome, by CAZy family (locus or protein name [GenBank protein]).
Taxonomy ID: 2506430
Lineage: cellular organisms; Bacteria; Pseudomonadati; Pseudomonadota; Alphaproteobacteria; Hyphomicrobiales; Rhizobiaceae; Arminella
Glycoside Hydrolases (GH) in 60 proteins; GlycosylTransferases (GT) in 76 proteins; Carbohydrate Esterases (CE) in 4 proteins; Carbohydrate-Binding Modules (CBM) in 9 proteins

GH1 (1): PR018_12350 [WFS21959.1]
GH2 (3): PR018_14855 [WFS24700.1]; PR018_07565 [WFS24343.1]; PR018_18530 [WFS25578.1]
GH3 (2): PR018_08150 (NagZ) [WFS24451.1]; PR018_21655 [WFS24907.1]
GH4 (2): PR018_27605 [WFS26450.1]; PR018_27580 [WFS26741.1]
GH5 (2): PR018_16910 [WFS22780.1]; PR018_23380 [WFS26059.1]
GH8 (2): PR018_13495 [WFS22166.1]; PR018_17590 [WFS22902.1]
GH13 (6): PR018_01255 [WFS23185.1]; PR018_17615 (TreY) [WFS22907.1]; PR018_22070 (TreS) [WFS24982.1]; PR018_10235 [WFS21562.1]; PR018_28285 (TreS) [WFS26578.1]; PR018_05425 (AmyA) [WFS23942.1]
GH15 (1): PR018_08450 [WFS24508.1]
GH16 (2): PR018_22425 [WFS25045.1]; PR018_17535 [WFS22891.1]
GH19 (1): PR018_03365 (fragment) [WFS23574.1]
GH23 (7): PR018_22470 [WFS25054.1]; PR018_22265 [WFS25018.1]; PR018_26585 [WFS26236.1]; PR018_22245 [WFS25014.1]; PR018_09150 [WFS21361.1]; PR018_03765 [WFS23647.1]; PR018_09120 [WFS21355.1]
GH25 (3): PR018_09170 [WFS21364.1]; PR018_02090 [WFS23341.1]; PR018_23855 [WFS25269.1]
GH38 (1): PR018_21790 [WFS24932.1]
GH43+CBM91 (1): PR018_07545 [WFS24339.1]
GH51 (1): PR018_26975 [WFS26629.1]
GH77 (1): PR018_06825 (MalQ) [WFS24201.1]
GH94 (1): PR018_11460 [WFS21792.1]
GH102 (1): PR018_15665 [WFS22565.1]
GH103 (4): PR018_15470 [WFS22529.1]; PR018_13230 [WFS22117.1]; PR018_09175 [WFS21365.1]; PR018_11970 [WFS21887.1]
GH106 (1): PR018_21695 [WFS24915.1]
GH127 (2): PR018_20015 [WFS25833.1]; PR018_02635 [WFS23442.1]
GH144 (1): PR018_14740 [WFS24698.1]
GHnc (4): PR018_26000 [WFS26143.1]; PR018_01150 [WFS24762.1]; PR018_23725 [WFS25246.1]; PR018_27960 [WFS26517.1]
GHnc+GH13 (1): PR018_28280 [WFS26577.1]
GT1 (2): PR018_17640 [WFS22912.1]; PR018_17630 [WFS22910.1]
GT2 (20): PR018_23395 [WFS25208.1]; PR018_25270 [WFS26338.1]; PR018_13505 (BcsA) [WFS22168.1]; PR018_17495 [WFS22884.1]; PR018_08505 [WFS24519.1]; PR018_00695 [WFS24758.1]; PR018_27480 [WFS26722.1]; PR018_04600 [WFS23797.1]; PR018_17505 [WFS22886.1]; PR018_23665 [WFS25238.1]; PR018_24350 [WFS25356.1]; PR018_23490 [WFS25216.1]; PR018_23555 [WFS25226.1]; PR018_17600 (BcsA) [WFS22904.1]; PR018_03660 [WFS23631.1]; PR018_04900 [WFS23849.1]; PR018_22915 [WFS25129.1]; PR018_22445 [WFS25049.1]; PR018_17500 [WFS22885.1]; PR018_23470 [WFS25213.1]
GT2+GT2 (1): PR018_22930 [WFS25132.1]
GT2+GT4 (1): PR018_22970 [WFS25140.1]
GT4 (18): PR018_23495 (fragment) [WFS25217.1]; PR018_10275 [WFS24656.1]; PR018_23420 [WFS25211.1]; PR018_09730 [WFS21469.1]; PR018_17690 [WFS22920.1]; PR018_22435 [WFS25047.1]; PR018_22385 [WFS26053.1]; PR018_22905 [WFS25127.1]; PR018_22460 [WFS25052.1]; PR018_14850 [WFS22415.1]; PR018_13560 [WFS22178.1]; PR018_22685 [WFS25090.1]; PR018_22420 [WFS25044.1]; PR018_04570 [WFS23792.1]; PR018_17635 [WFS22911.1]; PR018_17510 [WFS24744.1]; PR018_08930 [WFS24593.1]; PR018_04555 [WFS23789.1]
GT4+GH1 (1): PR018_22680 [WFS25089.1]
GT4+GTnc (1): PR018_22400 [WFS25040.1]
GT5 (1): PR018_12145 (GlgA) [WFS21920.1]
GT8 (1): PR018_11520 [WFS21804.1]
GT19 (1): PR018_06100 (LpxB) [WFS24067.1]
GT20 (1): PR018_17375 (OtsA) [WFS22863.1]
GT25 (6): PR018_16920 [WFS22782.1]; PR018_23560 [WFS25227.1]; PR018_27500 [WFS26726.1]; PR018_12770 [WFS22040.1]; PR018_01385 [WFS23210.1]; PR018_19395 [WFS25735.1]
GT26 (2): PR018_23500 [WFS25218.1]; PR018_23390 [WFS25207.1]
GT28 (1): PR018_09060 (MurG) [WFS24619.1]
GT30 (1): PR018_01770 (WaaA) [WFS23279.1]
GT35 (1): PR018_12130 [WFS21917.1]
GT41 (2): PR018_12055 [WFS21902.1]; PR018_01100 [WFS23156.1]
GT51 (5): PR018_15065 (MtgA) [WFS24702.1]; PR018_08460 (PbpC) [WFS24510.1]; PR018_03330 [WFS23568.1]; PR018_13055 [WFS22087.1]; PR018_05130 [WFS23889.1]
GT73 (1): PR018_09735 [WFS21470.1]
GT83 (1): PR018_03655 [WFS23630.1]
GT84+GH189+GH94 (1): PR018_15175 [WFS22476.1]
GT119 (1): PR018_09065 (FtsW) [WFS24620.1]
GT121 (2): PR018_17785 [WFS22939.1]; PR018_01395 [WFS23212.1]
GTnc (2): PR018_01900 [WFS23304.1]; PR018_16815 [WFS22763.1]
CE4 (1): PR018_10420 (PuuE) [WFS21596.1]
CE8 (1): PR018_24890 [WFS26270.1]
CE9 (1): PR018_14920 (NagA) [WFS22428.1]
CE11 (1): PR018_09020 (LpxC) [WFS24611.1]
CBM48+GH13 (5): PR018_28290 (GlgB) [WFS26579.1]; PR018_16560 (TreZ) [WFS24726.1]; PR018_12135 (GlgB) [WFS21918.1]; PR018_12155 (GlgX) [WFS21922.1]; PR018_17705 (GlgX) [WFS22923.1]
CBM50 (2): PR018_11910 [WFS21876.1]; PR018_03940 [WFS23677.1]
CBM50+CBM50 (1): PR018_08110 [WFS24443.1]